AMP biosynthesis via salvage pathway in Hujiaoplasma nucleasis

Class: Purine metabolism. Proteins placed by automatic annotation (unreviewed entries).

Sub-pathway: AMP from ADP
Step 1 of 1: adenylate kinase (EC 2.7.4.3). Genes: adk (HF295_05515, A0A7L6N8Y3)
  AMP + ATP = 2 ADP [RHEA:12973]

Sub-pathway: AMP from adenine
Step 1 of 1: adenine phosphoribosyltransferase (EC 2.4.2.7). Genes: apt (HF295_01400, A0A7L6N009)
  AMP + diphosphate = 5-phospho-alpha-D-ribose 1-diphosphate + adenine [RHEA:16609]
